Tetrahydrofolate biosynthesis in Streptomyces broussonetiae

Class: Cofactor biosynthesis. Proteins placed by automatic annotation (unreviewed entries).

Sub-pathway: 2-amino-4-hydroxy-6-hydroxymethyl-7,8-dihydropteridine diphosphate from 7,8-dihydroneopterin triphosphate
Step 3 of 4: dihydroneopterin aldolase (EC 4.1.2.25). Genes: folB (GQF42_24740, A0A6I6MYZ8)
  7,8-dihydroneopterin = 6-hydroxymethyl-7,8-dihydropterin + glycolaldehyde [RHEA:10540]
Step 4 of 4: 2-amino-4-hydroxy-6-hydroxymethyldihydropteridine diphosphokinase (EC 2.7.6.3). Genes: folK (GQF42_24735, A0A6I6ND58)
  6-hydroxymethyl-7,8-dihydropterin + ATP = (7,8-dihydropterin-6-yl)methyl diphosphate + AMP + H(+) [RHEA:11412]

Not placed at a step:
Other members. Genes: folP (GQF42_28235, A0A6I6NF74)
